A KEGG organism pathway
Organism: Pseudomonas phoenicis 1P02AnB
Projected from a reference pathway through KEGG orthologs, so not all of it need apply to this organism.
Only part of this genome's gene assignments is listed here.

[Reactions]
* (Z)-But-2-ene-1,2,3-tricarboxylate <=> (2S,3R)-3-Hydroxybutane-1,2,3-tricarboxylate. (2S,3R)-3-Hydroxybutane-1,2,3-tricarboxylate <=> (Z)-But-2-ene-1,2,3-tricarboxylate + H2O (R04425, EC 4.2.1.99). Catalysed by aconitate hydratase 2 / 2-methylisocitrate dehydratase: acnB (AA0Z93_21200).
* (2S,3R)-3-Hydroxybutane-1,2,3-tricarboxylate <=> Succinate. (2S,3R)-3-Hydroxybutane-1,2,3-tricarboxylate <=> Pyruvate + Succinate (R00409, EC 4.1.3.30). Catalysed by isocitrate/methylisocitrate lyase: aceA (AA0Z93_21010); methylisocitrate lyase: prpB (AA0Z93_00100).
* Propanoyl-CoA <=> Propionyladenylate. Propionyladenylate + CoA <=> AMP + Propanoyl-CoA (R00926, EC 6.2.1.1). Catalysed by acetyl-CoA synthetase: acs (AA0Z93_01610).
* Propionyladenylate <=> Propanoate. ATP + Propanoate <=> Diphosphate + Propionyladenylate (R01354, EC 6.2.1.1). Catalysed by acetyl-CoA synthetase: acs.
* Propanoyl phosphate <=> Propanoyl-CoA. Propanoyl-CoA + Orthophosphate <=> Propanoyl phosphate + CoA (R00921, EC 2.3.1.8). Catalysed by phosphate acetyltransferase: pta (AA0Z93_11160).
* Enzyme N6-(dihydrolipoyl)lysine => Enzyme N6-(lipoyl)lysine. Enzyme N6-(dihydrolipoyl)lysine + NAD+ <=> Enzyme N6-(lipoyl)lysine + NADH + H+ (R07618, EC 1.8.1.4). Catalysed by dihydrolipoyl dehydrogenase: lpdA (AA0Z93_01445), lpdA (AA0Z93_16230).
* Acetyl-CoA => Malonyl-CoA. ATP + Acetyl-CoA + HCO3- <=> ADP + Orthophosphate + Malonyl-CoA (R00742, EC 6.4.1.2). Catalysed by acetyl-CoA carboxylase, biotin carboxylase subunit: accC (AA0Z93_10165); acetyl-CoA carboxylase carboxyl transferase subunit beta: accD (AA0Z93_15880).
* Succinate <=> Succinyl-CoA. ATP + Succinate + CoA <=> ADP + Orthophosphate + Succinyl-CoA (R00405, EC 6.2.1.5). Catalysed by succinyl-CoA synthetase alpha subunit: sucD (AA0Z93_16240); succinyl-CoA synthetase beta subunit: sucC (AA0Z93_16235).

Name of this pathway: Propanoate metabolism - Pseudomonas phoenicis 1P02AnB
KEGG pathway pphz00640
Class: Metabolism > Carbohydrate metabolism
